Sec pathway in Klebsiella aerogenes KCTC 2190

Genome GCF_000215745.1 (Gammaproteobacteria); 8 of 9 orthologous groups present.

- SecA, Preprotein translocase subunit SecA (COG0653): EAE_RS11515 (WP_015704405.1, 901 aa)
- SecB, Preprotein translocase subunit SecB (COG1952): EAE_RS06325 (WP_015369180.1, 155 aa)
- SecE, Preprotein translocase subunit SecE (COG0690): EAE_RS08280 (WP_015368827.1, 127 aa)
- SecG, Protein translocase subunit SecG (COG1314): EAE_RS04385 (WP_015703601.1, 109 aa)
- SecY, Preprotein translocase subunit SecY (COG0201): EAE_RS04950 (WP_015703640.1, 443 aa)
- Srp, Signal recognition particle GTPase Srp/Ffh (COG0541): EAE_RS01160 (WP_015370256.1, 454 aa)
- FtsY, Signal recognition particle GTPase FtsY (COG0552): EAE_RS05615 (WP_015703708.1, 497 aa)
- YidC, Membrane protein insertase Oxa1/YidC/SpoIIIJ (COG0706): EAE_RS07135 (WP_015369027.1, 548 aa)
Not found in this genome: Oxa1 (COG1422)
